Organism: Arenibacter palladensis. Proteins placed by automatic annotation (unreviewed entries).

Sub-pathway: L-histidine from 5-phospho-alpha-D-ribose 1-diphosphate
Step 1 of 9: ATP phosphoribosyltransferase (EC 2.4.2.17). Genes: hisG (SAMN03080594_102534, A0A1M4YRN3)
  1-(5-phospho-beta-D-ribosyl)-ATP + diphosphate = 5-phospho-alpha-D-ribose 1-diphosphate + ATP [RHEA:18473]
Step 3 of 9: phosphoribosyl-AMP cyclohydrolase (EC 3.5.4.19); phosphoribosyl-ATP diphosphatase (EC 3.6.1.31). Genes: hisI (SAMN03080594_102542, A0A1M4YR31)
  1-(5-phospho-beta-D-ribosyl)-5'-AMP + H2O = 1-(5-phospho-beta-D-ribosyl)-5-[(5-phospho-beta-D-ribosylamino)methylideneamino]imidazole-4-carboxamide [RHEA:20049]
  1-(5-phospho-beta-D-ribosyl)-ATP + H2O = 1-(5-phospho-beta-D-ribosyl)-5'-AMP + diphosphate + H(+) [RHEA:22828]
Step 4 of 9: 1-(5-phosphoribosyl)-5-[(5-phosphoribosylamino)methylideneamino]imidazole-4-carboxamide isomerase (EC 5.3.1.16). Genes: hisA (SAMN03080594_102540, A0A1M4YR49)
  1-(5-phospho-beta-D-ribosyl)-5-[(5-phospho-beta-D-ribosylamino)methylideneamino]imidazole-4-carboxamide = 5-[(5-phospho-1-deoxy-D-ribulos-1-ylimino)methylamino]-1-(5-phospho-beta-D-ribosyl)imidazole-4-carboxamide [RHEA:15469]
Step 5 of 9: imidazole glycerol-phosphate synthase (EC 4.3.2.10). Genes: hisF (SAMN03080594_102541, A0A1M4YR30)
  5-[(5-phospho-1-deoxy-D-ribulos-1-ylimino)methylamino]-1-(5-phospho-beta-D-ribosyl)imidazole-4-carboxamide + L-glutamine = D-erythro-1-(imidazol-4-yl)glycerol 3-phosphate + 5-amino-1-(5-phospho-beta-D-ribosyl)imidazole-4-carboxamide + L-glutamate + H(+) [RHEA:24793]
Step 5 of 9: imidazole glycerol-phosphate synthase (EC 4.3.2.10); glutaminase (EC 3.5.1.2). Genes: hisH (SAMN03080594_102539, A0A1M4YS45)
  5-[(5-phospho-1-deoxy-D-ribulos-1-ylimino)methylamino]-1-(5-phospho-beta-D-ribosyl)imidazole-4-carboxamide + L-glutamine = D-erythro-1-(imidazol-4-yl)glycerol 3-phosphate + 5-amino-1-(5-phospho-beta-D-ribosyl)imidazole-4-carboxamide + L-glutamate + H(+) [RHEA:24793]
  L-glutamine + H2O = L-glutamate + NH4(+) [RHEA:15889]
Step 6 of 9: imidazoleglycerol-phosphate dehydratase (EC 4.2.1.19); histidinol-phosphatase (EC 3.1.3.15). Genes: hisB (SAMN03080594_102538, A0A1M4YQX4)
  D-erythro-1-(imidazol-4-yl)glycerol 3-phosphate = 3-(imidazol-4-yl)-2-oxopropyl phosphate + H2O [RHEA:11040]
  L-histidinol phosphate + H2O = L-histidinol + phosphate [RHEA:14465]
Step 7 of 9: histidinol-phosphate transaminase (EC 2.6.1.9). Genes: hisC (SAMN03080594_102537, A0A1M4YQK3)
  L-histidinol phosphate + 2-oxoglutarate = 3-(imidazol-4-yl)-2-oxopropyl phosphate + L-glutamate [RHEA:23744]
Step 9 of 9: histidinol dehydrogenase (EC 1.1.1.23). Genes: hisD (SAMN03080594_102536, A0A1M4YQL1)
  L-histidinol + 2 NAD(+) + H2O = L-histidine + 2 NADH + 3 H(+) [RHEA:20641]

Pathway: L-histidine biosynthesis (amino-acid biosynthesis) in Arenibacter palladensis.
